Porphyrin metabolism - Cryptococcus decagattii
KEGG pathway cdec00860
Organism: Cryptococcus decagattii (Eukaryotes > Fungi > Basidiomycetes > Tremellomycetes)
Derived from the reference map by orthology, which does not show that the pathway is active here.
Class: Metabolism > Metabolism of cofactors and vitamins

[Heme biosynthesis, animals and fungi, glycine => heme (module M00868, complete in this genome)]
(1) Glycine => 5-Aminolevulinate. Succinyl-CoA + Glycine <=> 5-Aminolevulinate + CoA + CO2 (R00830, EC 2.3.1.37). Catalysed by 5-aminolevulinate synthase: IAS62_002187 (89988961).
(2) 5-Aminolevulinate => Porphobilinogen. 2 5-Aminolevulinate <=> Porphobilinogen + 2 H2O (R00036, EC 4.2.1.24). Catalysed by porphobilinogen synthase: IAS62_003349 (89990122).
(3) Porphobilinogen => Hydroxymethylbilane. 4 Porphobilinogen + H2O <=> Hydroxymethylbilane + 4 Ammonia (R00084, EC 2.5.1.61). Catalysed by hydroxymethylbilane synthase: IAS62_001315 (89988090).
(4) Hydroxymethylbilane => Uroporphyrinogen III. Hydroxymethylbilane <=> Uroporphyrinogen III + H2O (R03165, EC 4.2.1.75). Catalysed by uroporphyrinogen-III synthase: IAS62_004978 (89991749).
(5) Uroporphyrinogen III => Coproporphyrinogen III. Uroporphyrinogen III <=> Coproporphyrinogen III + 4 CO2 (R03197, EC 4.1.1.37). Catalysed by uroporphyrinogen decarboxylase: IAS62_003056 (89989829).
(6) Coproporphyrinogen III => Protoporphyrinogen IX. Coproporphyrinogen III + Oxygen <=> Protoporphyrinogen IX + 2 CO2 + 2 H2O (R03220, EC 1.3.3.3). Catalysed by coproporphyrinogen III oxidase: IAS62_004636 (89991408).
(7) Protoporphyrinogen IX => Protoporphyrin. Protoporphyrinogen IX + 3 Oxygen <=> Protoporphyrin + 3 Hydrogen peroxide (R03222, EC 1.3.3.4). Catalysed by protoporphyrinogen/coproporphyrinogen III oxidase: IAS62_002956 (89989729).
(8) Protoporphyrin => Heme. Protoporphyrin + Fe2+ <=> Heme + 2 H+ (R00310, EC 4.98.1.1). Catalysed by protoporphyrin/coproporphyrin ferrochelatase: IAS62_003896 (89990668).

[Siroheme biosynthesis, glutamyl-tRNA => siroheme (module M00846, partly present)]
(1) L-Glutamyl-tRNA(Glu) => (S)-4-Amino-5-oxopentanoate. Reaction R04109. No gene is listed for this step.
(2) (S)-4-Amino-5-oxopentanoate => 5-Aminolevulinate. Reaction R02272. No gene is listed for this step.
(3) 5-Aminolevulinate => Porphobilinogen. Reaction R00036 (IAS62_003349), as in step 2 of module M00868.
(4) Porphobilinogen => Hydroxymethylbilane. Reaction R00084 (IAS62_001315), as in step 3 of module M00868.
(5) Hydroxymethylbilane => Uroporphyrinogen III. Reaction R03165 (IAS62_004978), as in step 4 of module M00868.
(6) Uroporphyrinogen III => Precorrin 2. 2 S-Adenosyl-L-methionine + Uroporphyrinogen III <=> 2 S-Adenosyl-L-homocysteine + Precorrin 2 (R03194, EC 2.1.1.107). Catalysed by uroporphyrin-III C-methyltransferase: IAS62_000828 (89987604).
(7) Precorrin 2 => Sirohydrochlorin. Precorrin 2 + NAD+ <=> Sirohydrochlorin + NADH + H+ (R03947, EC 1.3.1.76). Catalysed by precorrin-2 dehydrogenase / sirohydrochlorin ferrochelatase: IAS62_003803 (89990575).
(8) Sirohydrochlorin => Siroheme. Siroheme + 2 H+ <=> Fe2+ + Sirohydrochlorin (R02864, EC 4.99.1.4). Catalysed by precorrin-2 dehydrogenase / sirohydrochlorin ferrochelatase: IAS62_003803.

[Heme biosynthesis, bacteria, glutamyl-tRNA => coproporphyrin III => heme (module M00926, partly present)]
(1) L-Glutamyl-tRNA(Glu) => (S)-4-Amino-5-oxopentanoate. Reaction R04109. No gene is listed for this step.
(2) (S)-4-Amino-5-oxopentanoate => 5-Aminolevulinate. Reaction R02272. No gene is listed for this step.
(3) 5-Aminolevulinate => Porphobilinogen. Reaction R00036 (IAS62_003349), as in step 2 of module M00868.
(4) Porphobilinogen => Hydroxymethylbilane. Reaction R00084 (IAS62_001315), as in step 3 of module M00868.
(5) Hydroxymethylbilane => Uroporphyrinogen III. Reaction R03165 (IAS62_004978), as in step 4 of module M00868.
(6) Uroporphyrinogen III => Coproporphyrinogen III. Reaction R03197 (IAS62_003056), as in step 5 of module M00868.
(7) Coproporphyrinogen III => Coproporphyrin III. Coproporphyrinogen III + 3 Oxygen <=> Coproporphyrin III + 3 Hydrogen peroxide (R04178, EC 1.3.3.15). Catalysed by protoporphyrinogen/coproporphyrinogen III oxidase: IAS62_002956.
(8) Coproporphyrin III => Fe-coproporphyrin III. Fe-coproporphyrin III + 2 H+ <=> Coproporphyrin III + Fe2+ (R11329, EC 4.99.1.9). Catalysed by protoporphyrin/coproporphyrin ferrochelatase: IAS62_003896.
(9) Fe-coproporphyrin III => Heme. Reaction R11522. No gene is listed for this step.

[Further reactions]
  L-Glutamate => L-Glutamyl-tRNA(Glu). tRNA(Glu) + L-Glutamate + ATP <=> L-Glutamyl-tRNA(Glu) + Diphosphate + AMP (R05578, EC 6.1.1.17). Catalysed by glutamyl-tRNA synthetase: IAS62_003728 (89990500), IAS62_004833 (89991604).
  Uroporphyrinogen I => Coproporphyrinogen I. Uroporphyrinogen I <=> Coproporphyrinogen I + 4 CO2 (R04972, EC 4.1.1.37). Catalysed by uroporphyrinogen decarboxylase: IAS62_003056.
  Fe2+ => Fe3+. Oxygen + 4 Fe2+ + 4 H+ <=> 4 Fe3+ + 2 H2O (R00078, EC 1.16.3.1). Catalysed by frataxin: IAS62_000759 (89987535).
  Heme => Cytochrome c. Cytochrome c <=> Apocytochrome c + Heme (R02480, EC 4.4.1.17). Catalysed by cytochrome c heme-lyase: IAS62_003703 (89990475), IAS62_003827 (89990599).
  Heme => Heme O. Heme + H2O + trans,trans-Farnesyl diphosphate <=> Heme O + Diphosphate (R07411, EC 2.5.1.141). Catalysed by heme o synthase: IAS62_000622 (89987398).
  Heme O => Heme A. Heme O + H2O + 2 Acceptor <=> Heme A + 2 Reduced acceptor (R07412, EC 1.17.99.9). Catalysed by heme a synthase: IAS62_005935 (89992704).
  Heme => Biliverdin + Fe2+. Heme + 6 Reduced ferredoxin + 3 Oxygen + 6 H+ <=> Biliverdin + Fe2+ + CO + 6 Oxidized ferredoxin + 3 H2O (R11579, EC 1.14.15.20). Catalysed by heme oxygenase (biliverdin-producing, ferredoxin): IAS62_003850 (89990622).

[Modules complete in this genome]
  Heme biosynthesis, animals and fungi, glycine => heme (M00868)
